Organism: Nocardioides marmotae. Proteins placed by automatic annotation (unreviewed entries).

Sub-pathway: IMP from 5-formamido-1-(5-phospho-D-ribosyl)imidazole-4-carboxamide
Step 1 of 1: IMP cyclohydrolase (EC 3.5.4.10); phosphoribosylaminoimidazolecarboxamide formyltransferase (EC 2.1.2.3). Genes: purH (GGQ22_07525, A0A6I3IX30)
  IMP + H2O = 5-formamido-1-(5-phospho-D-ribosyl)imidazole-4-carboxamide [RHEA:18445]
  (6R)-10-formyltetrahydrofolate + 5-amino-1-(5-phospho-beta-D-ribosyl)imidazole-4-carboxamide = 5-formamido-1-(5-phospho-D-ribosyl)imidazole-4-carboxamide + (6S)-5,6,7,8-tetrahydrofolate [RHEA:22192]

Sub-pathway: N(1)-(5-phospho-D-ribosyl)glycinamide from 5-phospho-alpha-D-ribose 1-diphosphate
Step 1 of 2: amidophosphoribosyltransferase (EC 2.4.2.14). Genes: purF (GGQ22_17645, A0A6I3JG23)
  5-phospho-beta-D-ribosylamine + L-glutamate + diphosphate = 5-phospho-alpha-D-ribose 1-diphosphate + L-glutamine + H2O [RHEA:14905]
Step 2 of 2: phosphoribosylamine--glycine ligase (EC 6.3.4.13). Genes: purD (GGQ22_17510, A0A6I3JFH7)
  5-phospho-beta-D-ribosylamine + glycine + ATP = N(1)-(5-phospho-beta-D-ribosyl)glycinamide + ADP + phosphate + H(+) [RHEA:17453]

Sub-pathway: N(2)-formyl-N(1)-(5-phospho-D-ribosyl)glycinamide from N(1)-(5-phospho-D-ribosyl)glycinamide (10-formyl THF route)
Step 1 of 1: phosphoribosylglycinamide formyltransferase 1 (EC 2.1.2.2). Genes: purN (GGQ22_07520, A0A6I3J676)
  N(1)-(5-phospho-beta-D-ribosyl)glycinamide + (6R)-10-formyltetrahydrofolate = N(2)-formyl-N(1)-(5-phospho-beta-D-ribosyl)glycinamide + (6S)-5,6,7,8-tetrahydrofolate + H(+) [RHEA:15053]

Sub-pathway: 5-amino-1-(5-phospho-D-ribosyl)imidazole from N(2)-formyl-N(1)-(5-phospho-D-ribosyl)glycinamide
Step 1 of 2: phosphoribosylformylglycinamidine synthase (EC 6.3.5.3). Genes: purS (GGQ22_17585, A0A6I3JFJ6), purL (GGQ22_17605, A0A6I3JFT8)
  N(2)-formyl-N(1)-(5-phospho-beta-D-ribosyl)glycinamide + L-glutamine + ATP + H2O = 2-formamido-N(1)-(5-O-phospho-beta-D-ribosyl)acetamidine + L-glutamate + ADP + phosphate + H(+) [RHEA:17129]
Step 1 of 2: phosphoribosylformylglycinamidine synthase (EC 6.3.5.3); glutaminase (EC 3.5.1.2). Genes: purQ (GGQ22_17590, A0A6I3JFL4)
  N(2)-formyl-N(1)-(5-phospho-beta-D-ribosyl)glycinamide + L-glutamine + ATP + H2O = 2-formamido-N(1)-(5-O-phospho-beta-D-ribosyl)acetamidine + L-glutamate + ADP + phosphate + H(+) [RHEA:17129]
  L-glutamine + H2O = L-glutamate + NH4(+) [RHEA:15889]
Step 2 of 2: phosphoribosylformylglycinamidine cyclo-ligase (EC 6.3.3.1). Genes: purM (GGQ22_17650, A0A6I3JFA1)
  2-formamido-N(1)-(5-O-phospho-beta-D-ribosyl)acetamidine + ATP = 5-amino-1-(5-phospho-beta-D-ribosyl)imidazole + ADP + phosphate + H(+) [RHEA:23032]

Sub-pathway: 5-amino-1-(5-phospho-D-ribosyl)imidazole-4-carboxylate from 5-amino-1-(5-phospho-D-ribosyl)imidazole (N5-CAIR route)
Step 1 of 2: 5-(carboxyamino)imidazole ribonucleotide synthase (EC 6.3.4.18). Genes: purK (GGQ22_08010, A0A6I3J8Q3)
  5-amino-1-(5-phospho-beta-D-ribosyl)imidazole + hydrogencarbonate + ATP = 5-carboxyamino-1-(5-phospho-D-ribosyl)imidazole + ADP + phosphate + 2 H(+) [RHEA:19317]
Step 2 of 2: 5-(carboxyamino)imidazole ribonucleotide mutase (EC 5.4.99.18). Genes: purE (GGQ22_08015, A0A6I3J9Y0)
  5-carboxyamino-1-(5-phospho-D-ribosyl)imidazole + H(+) = 5-amino-1-(5-phospho-D-ribosyl)imidazole-4-carboxylate [RHEA:13193]

Sub-pathway: 5-amino-1-(5-phospho-D-ribosyl)imidazole-4-carboxamide from 5-amino-1-(5-phospho-D-ribosyl)imidazole-4-carboxylate
Step 1 of 2: phosphoribosylaminoimidazolesuccinocarboxamide synthase (EC 6.3.2.6). Genes: purC (GGQ22_17560, A0A6I3JF53)
  5-amino-1-(5-phospho-D-ribosyl)imidazole-4-carboxylate + L-aspartate + ATP = (2S)-2-[5-amino-1-(5-phospho-beta-D-ribosyl)imidazole-4-carboxamido]succinate + ADP + phosphate + 2 H(+) [RHEA:22628]
Step 2 of 2: adenylosuccinate lyase (EC 4.3.2.2). Genes: GGQ22_17515 (A0A6I3JG14)
  N(6)-(1,2-dicarboxyethyl)-AMP = fumarate + AMP [RHEA:16853]
  (2S)-2-[5-amino-1-(5-phospho-beta-D-ribosyl)imidazole-4-carboxamido]succinate = 5-amino-1-(5-phospho-beta-D-ribosyl)imidazole-4-carboxamide + fumarate [RHEA:23920]

Pathway: IMP biosynthesis via de novo pathway (purine metabolism) in Nocardioides marmotae.
